Organism: Nocardioides soli. Proteins placed by automatic annotation (unreviewed entries).

Sub-pathway: dimethylallyl diphosphate from (2E)-4-hydroxy-3-methylbutenyl diphosphate
Step 1 of 1: 4-hydroxy-3-methylbut-2-enyl diphosphate reductase (EC 1.17.7.4). Genes: ispH (FHU40_001530, A0A7W4VUQ5)
  dimethylallyl diphosphate + 2 oxidized [2Fe-2S]-[ferredoxin] + H2O = (2E)-4-hydroxy-3-methylbut-2-enyl diphosphate + 2 reduced [2Fe-2S]-[ferredoxin] + 2 H(+) [RHEA:24825]
  isopentenyl diphosphate + 2 oxidized [2Fe-2S]-[ferredoxin] + H2O = (2E)-4-hydroxy-3-methylbut-2-enyl diphosphate + 2 reduced [2Fe-2S]-[ferredoxin] + 2 H(+) [RHEA:24488]

Pathway: dimethylallyl diphosphate biosynthesis (isoprenoid biosynthesis) in Nocardioides soli.
